Galactose metabolism in unclassified Ruminococcaceae (metagenomic species pangenome msp_0624)
Subsystem of Gut microbiome atlas model msp_0624, a genome-scale metabolic model of unclassified Ruminococcaceae (metagenomic species pangenome msp_0624). It holds 18 reactions.
The model file names no subsystems; reactions are grouped by the subsystem or pathway that their identifiers have in BiGG, VMH, KEGG or MetaCyc, so a group may be only a fragment of its pathway.

1. UDPglucose 4-epimerase (rxn00214), EC 5.1.3.2
   UDP-glucose <=> UDP-galactose  (cytosol)

2. UDP-D-galactopyranose furanomutase (rxn00358), EC 5.4.99.9
   UDP-galactose <=> UDP-D-galacto-1,4-furanose  (cytosol)

3. Galactosylglycerol galactohydrolase (rxn00819), EC 3.2.1.22
   H2O + Galactosylglycerol => Glycerol + Galactose  (cytosol)

4. ATP:D-galactose 1-phosphotransferase (rxn00808), EC 2.7.1.6
   ATP + Galactose => ADP + D-Galactose 1-phosphate  (cytosol)

5. 1-alpha-D-Galactosyl-myo-inositol galactohydrolase (rxn00890), EC 3.2.1.22
   H2O + Galactinol => Galactose + L-Inositol  (cytosol)

6. Epimelibiose galactohydrolase (rxn00977), EC 3.2.1.22
   H2O + Epimelibiose => Galactose + D-Mannose  (cytosol)

7. Melibiitol galactohydrolase (rxn02093), EC 3.2.1.22
   H2O + Melibiitol => Galactose + Sorbitol  (cytosol)

8. ATP:D-tagatose-6-phosphate 1-phosphotransferase (rxn02314), EC 2.7.1.11, 2.7.1.144, 2.7.1.145, 2.7.1.56
   ATP + D-Tagatose 6-phosphate => ADP + D-Tagatose 1,6-biphosphate  (cytosol)

9. ITP:D-Tagatose 6-phosphate 1-phosphotransferase (rxn02317), EC 2.7.1.11
   ITP + D-Tagatose 6-phosphate <=> IDP + D-Tagatose 1,6-biphosphate  (cytosol)

10. CTP:D-Tagatose 6-phosphate 1-phosphotransferase (rxn02315), EC 2.7.1.11
   CTP + D-Tagatose 6-phosphate => CDP + D-Tagatose 1,6-biphosphate  (cytosol)

11. UTP:D-Tagatose 6-phosphate 1-phosphotransferase (rxn02316), EC 2.7.1.11
   UTP + D-Tagatose 6-phosphate => UDP + D-Tagatose 1,6-biphosphate  (cytosol)

12. a-galactosidase (stachyose) (rxn02596), EC 3.2.1.22
   H2O + Stachyose => Galactose + Melitose  (cytosol)

13. Raffinose galactohydrolase (rxn00818), EC 3.2.1.22
   H2O + Melitose => Sucrose + Galactose  (cytosol)

14. alpha-D-Glucoside glucohydrolase (rxn00575), EC 3.2.1.20, 3.2.1.26, 3.2.1.48
   H2O + Sucrose => D-Glucose + D-Fructose  (cytosol)

15. Raffinose fructohydrolase (rxn01737), EC 3.2.1.26
   H2O + Melitose => D-Fructose + Melibiose  (cytosol)

16. alpha-D-Glucoside glucohydrolase (rxn00817), EC 3.2.1.20, 3.2.1.22
   H2O + Melibiose => D-Glucose + Galactose  (cytosol)

17. Stachyose fructohydrolase (rxn02597), EC 3.2.1.26
   H2O + Stachyose => D-Fructose + Manninotriose  (cytosol)

18. rxn03838, EC 3.2.1.22
   H2O + Manninotriose => Galactose + Melibiose  (cytosol)